# Integrin signaling - Anopheles arabiensis
KEGG pathway aara04518
Organism: Anopheles arabiensis (Eukaryotes > Animals > Insects > Diptera)
Derived from the reference map by orthology, which does not show that the pathway is active here.

Interactions and regulation (reference wiring, genes placed by orthology)
- Key: -> activation, -| inhibition, => induced expression, =| repressed expression, --- binding, -+- dissociation, ..> indirect effect, -/- lost interaction, ... state change.
- wb group (wb, LanA, LanB1, LanB2) -> mys
- vkg group (vkg, Col4a1, 120903654 [COL2A], 120900538 [COL9A]) -> mys
- wb group -> mys
- vkg group -> mys
- wb group -> mys
- Tsp -> mys
- wb group -> mys
- Tsp -> mys
- vkg group -> mys
- vkg group -> mys
- wb group -> the complex of mys + mew
- Tsp -> mys
- Col4a1 group (vkg, Col4a1, Tsp, wb, LanA, LanB1, LanB2, 120903654 [COL2A], 120900538 [COL9A]) -> the complex of mys + mew
- the complex of mys + mew -> jbug/cher; rhea; Vinc; Pax; Actn; 120901902 [FERMT2]; the complex of parvin + stck + Ilk; Src64B
- Pax -> 120894476 [ACTB_G1] group (120894476 [ACTB_G1], 120895664 [ACTB_G1], 120900590 [ACTB_G1], 120900596 [ACTB_G1], 120901415 [ACTB_G1], 120901553 [ACTB_G1], 120902122 [ACTB_G1], 120902521 [ACTB_G1], 120906795 [ACTB_G1])
- Vinc -> 120894476 [ACTB_G1] group
- rhea -> 120894476 [ACTB_G1] group
- jbug/cher -> 120894476 [ACTB_G1] group
- the complex of parvin + stck + Ilk -> 120894476 [ACTB_G1] group
- Actn -> 120894476 [ACTB_G1] group
- Src64B -> Pi3K21B/Pi3K92E
- Pi3K21B/Pi3K92E -> Akt (indirect effect)
- Akt -> Tor (phosphorylation)
- Ilk -| 120893758 [GSK3B] (phosphorylation)
- Ilk -> Akt (phosphorylation)
- 120893758 [GSK3B] -| arm (phosphorylation)
- arm -> 120901308 [CCND2] (indirect effect)
- RhoL group (RhoL, Mtl, Rac1, 120908650 [RAC1]) -> 120894476 [ACTB_G1] group (indirect effect)
- Cdc42 -> 120894476 [ACTB_G1] group (indirect effect)
- Egfr/Pvr --- dock
- dock --- stck

Genes
- 120903654: collagen alpha-1(I) chain-like [K19719]
- vkg (120902365): collagen alpha-5(IV) chain [K06237]
- Col4a1 (120902366): collagen alpha-1(IV) chain [K06237]
- 120900538: collagen alpha-1(IX) chain-like [K08131]
- wb (120901420): laminin subunit alpha-1 isoform X1 [K05637]
- LanA (120898343): laminin subunit alpha [K06240]
- LanB1 (120908503): laminin subunit beta-1 [K05636]
- LanB2 (120898706): laminin subunit gamma-1 isoform X1 [K05635]
- mys (120906836): integrin beta-PS isoform X1 [K05719]
- Tsp (120898147): cartilage oligomeric matrix protein [K04659]
- mew (120905819): integrin alpha-PS1 isoform X1 [K06583]
- jbug (120896126): filamin-B isoform X1 [K04437]
- cher (120898254): filamin-A isoform X1 [K04437]
- rhea (120900652): talin-2 isoform X1 [K06271]
- Pax (120901499): leupaxin isoform X1 [K05760]
- Vinc (120908704): vinculin isoform X1 [K05700]
- Actn (120896965): alpha-actinin, sarcomeric isoform X1 [K05699]
- 120901902: unc-112-related protein-like [K17083]
- parvin (120908336): beta-parvin [K06275]
- Ilk (120897949): integrin-linked protein kinase [K06272; EC 2.7.11.1]
- stck (120898240): LIM and senescent cell antigen-like-containing domain protein 1 isoform X1 [K23354]
- 120894476: actin, muscle [K05692]
- 120895664: actin, muscle-type A2-like [K05692]
- 120900590: actin-2, muscle-specific-like [K05692]
- 120900596: actin-3, muscle-specific-like [K05692]
- 120901415: actin-1 [K05692]
- 120901553: actin-1-like [K05692]
- 120902122: actin, indirect flight muscle-like [K05692]
- 120902521: actin, muscle-type A2-like [K05692]
- 120906795: actin-5C [K05692]
- RhoL (120895467): ras-like GTP-binding protein RhoL [K04392]
- Mtl (120902458): ras-related C3 botulinum toxin substrate 1 [K04392]
- Rac1 (120902480): ras-related protein Rac1 isoform X1 [K04392]
- 120908650: ras-like GTP-binding protein RhoL [K04392]
- Cdc42 (120895944): cdc42 homolog [K04393]
- 120893758: glycogen synthase kinase-3 beta-like isoform X1 [K03083; EC 2.7.11.26]
- arm (120906148): armadillo segment polarity protein isoform X1 [K02105]
- 120901308: G1/S-specific cyclin-D2 [K10151]
- Akt (120896225): RAC serine/threonine-protein kinase [K04456; EC 2.7.11.1]
- Tor (120901989): serine/threonine-protein kinase Tor [K07203; EC 2.7.11.1]
- Src64B (120894687): tyrosine-protein kinase Src64B [K05704; EC 2.7.10.2]
- Pi3K92E (120905815): phosphatidylinositol 4,5-bisphosphate 3-kinase catalytic subunit beta isoform [K00922; EC 2.7.1.153]
- Pi3K21B (120897556): LOW QUALITY PROTEIN: uncharacterized protein LOC120897556 [K02649]
- Egfr (120900188): epidermal growth factor receptor isoform X1 [K04361; EC 2.7.10.1]
- Pvr (120900592): vascular endothelial growth factor receptor 2 isoform X1 [K05096; EC 2.7.10.1]
- dock (120900321): cytoplasmic protein NCK1 [K19862]
